# Purine metabolism - Sporosarcina jeotgali
KEGG pathway sjt00230
Organism: Sporosarcina jeotgali (Prokaryotes > Bacteria > Bacilli > Sporosarcina)
Projected from a reference pathway through KEGG orthologs, so not all of it need apply to this organism.
Only part of this genome's gene assignments is listed here.
Class: Metabolism > Nucleotide metabolism

[De novo purine biosynthesis, PRPP + glutamine => IMP (module M00048, complete in this genome)]
Step 1: 5-Phospho-alpha-D-ribose 1-diphosphate + L-Glutamine => 5-Phosphoribosylamine. 5-Phosphoribosylamine + Diphosphate + L-Glutamate <=> L-Glutamine + 5-Phospho-alpha-D-ribose 1-diphosphate + H2O (R01072, EC 2.4.2.14). Catalysed by amidophosphoribosyltransferase: purF (PGH26_07660).
Step 2: 5-Phosphoribosylamine => 5'-Phosphoribosylglycinamide. ATP + 5-Phosphoribosylamine + Glycine <=> ADP + Orthophosphate + 5'-Phosphoribosylglycinamide (R04144, EC 6.3.4.13). Catalysed by phosphoribosylamine---glycine ligase: purD (PGH26_07640).
Step 3: 5'-Phosphoribosylglycinamide => 5'-Phosphoribosyl-N-formylglycinamide. 10-Formyltetrahydrofolate + 5'-Phosphoribosylglycinamide <=> Tetrahydrofolate + 5'-Phosphoribosyl-N-formylglycinamide (R04325, EC 2.1.2.2). Catalysed by phosphoribosylglycinamide formyltransferase 1: purN (PGH26_07650).
Step 4: 5'-Phosphoribosyl-N-formylglycinamide => 2-(Formamido)-N1-(5'-phosphoribosyl)acetamidine. ATP + 5'-Phosphoribosyl-N-formylglycinamide + L-Glutamine + H2O <=> ADP + Orthophosphate + 2-(Formamido)-N1-(5'-phosphoribosyl)acetamidine + L-Glutamate (R04463, EC 6.3.5.3). Catalysed by phosphoribosylformylglycinamidine synthase subunit PurS: purS (PGH26_07675); phosphoribosylformylglycinamidine synthase subunit PurQ / glutaminase: purQ (PGH26_07670); phosphoribosylformylglycinamidine synthase subunit PurL: purL (PGH26_07665).
Step 5: 2-(Formamido)-N1-(5'-phosphoribosyl)acetamidine => Aminoimidazole ribotide. ATP + 2-(Formamido)-N1-(5'-phosphoribosyl)acetamidine <=> ADP + Orthophosphate + Aminoimidazole ribotide (R04208, EC 6.3.3.1). Catalysed by phosphoribosylformylglycinamidine cyclo-ligase: purM (PGH26_07655).
Step 6: Aminoimidazole ribotide => 5-Carboxyamino-1-(5-phospho-D-ribosyl)imidazole. ATP + Aminoimidazole ribotide + HCO3- <=> ADP + Orthophosphate + 5-Carboxyamino-1-(5-phospho-D-ribosyl)imidazole (R07404, EC 6.3.4.18). Catalysed by 5-(carboxyamino)imidazole ribonucleotide synthase: purK (PGH26_07685).
Step 7: 5-Carboxyamino-1-(5-phospho-D-ribosyl)imidazole <=> 1-(5-Phospho-D-ribosyl)-5-amino-4-imidazolecarboxylate (R07405, EC 5.4.99.18). Catalysed by 5-(carboxyamino)imidazole ribonucleotide mutase: purE (PGH26_07690).
Step 8: 1-(5-Phospho-D-ribosyl)-5-amino-4-imidazolecarboxylate <=> 1-(5'-Phosphoribosyl)-5-amino-4-(N-succinocarboxamide)-imidazole. ATP + 1-(5-Phospho-D-ribosyl)-5-amino-4-imidazolecarboxylate + L-Aspartate <=> ADP + Orthophosphate + 1-(5'-Phosphoribosyl)-5-amino-4-(N-succinocarboxamide)-imidazole (R04591, EC 6.3.2.6). Catalysed by phosphoribosylaminoimidazole-succinocarboxamide synthase: PGH26_07680.
Step 9: 1-(5'-Phosphoribosyl)-5-amino-4-(N-succinocarboxamide)-imidazole <=> 1-(5'-Phosphoribosyl)-5-amino-4-imidazolecarboxamide. 1-(5'-Phosphoribosyl)-5-amino-4-(N-succinocarboxamide)-imidazole <=> Fumarate + 1-(5'-Phosphoribosyl)-5-amino-4-imidazolecarboxamide (R04559, EC 4.3.2.2). Catalysed by adenylosuccinate lyase: purB (PGH26_12705).
Step 10: 1-(5'-Phosphoribosyl)-5-amino-4-imidazolecarboxamide => 1-(5'-Phosphoribosyl)-5-formamido-4-imidazolecarboxamide. 10-Formyltetrahydrofolate + 1-(5'-Phosphoribosyl)-5-amino-4-imidazolecarboxamide <=> Tetrahydrofolate + 1-(5'-Phosphoribosyl)-5-formamido-4-imidazolecarboxamide (R04560, EC 2.1.2.3). Catalysed by phosphoribosylaminoimidazolecarboxamide formyltransferase / IMP cyclohydrolase: purH (PGH26_07645).
Step 11: 1-(5'-Phosphoribosyl)-5-formamido-4-imidazolecarboxamide <=> IMP. IMP + H2O <=> 1-(5'-Phosphoribosyl)-5-formamido-4-imidazolecarboxamide (R01127, EC 3.5.4.10). Catalysed by phosphoribosylaminoimidazolecarboxamide formyltransferase / IMP cyclohydrolase: purH.

[Guanine ribonucleotide biosynthesis, IMP => GDP,GTP (module M00050, complete in this genome)]
Step 1: IMP => Xanthosine 5'-phosphate. IMP + NAD+ + H2O <=> Xanthosine 5'-phosphate + NADH + H+ (R01130, EC 1.1.1.205). Catalysed by IMP dehydrogenase: guaB (PGH26_00010).
Step 2: Xanthosine 5'-phosphate => GMP. ATP + Xanthosine 5'-phosphate + Ammonia <=> AMP + Diphosphate + GMP (R01230, EC 6.3.5.2). Catalysed by GMP synthase (glutamine-hydrolysing): guaA (PGH26_12740). Alternatively: ATP + Xanthosine 5'-phosphate + L-Glutamine + H2O <=> AMP + Diphosphate + GMP + L-Glutamate (R01231, EC 6.3.5.2). Catalysed by GMP synthase (glutamine-hydrolysing): guaA.
Step 3: GMP <=> GDP. ATP + GMP <=> ADP + GDP (R00332, EC 2.7.4.8). Catalysed by guanylate kinase: gmk (PGH26_04645).
Step 4: GDP <=> GTP. ATP + GDP <=> ADP + GTP (R00330, EC 2.7.4.6). Catalysed by nucleoside-diphosphate kinase: ndk (PGH26_05665).

[Adenine ribonucleotide biosynthesis, IMP => ADP,ATP (module M00049, complete in this genome)]
Step 1: IMP => N6-(1,2-Dicarboxyethyl)-AMP. Reaction R01135.
Step 2: N6-(1,2-Dicarboxyethyl)-AMP => AMP. N6-(1,2-Dicarboxyethyl)-AMP <=> Fumarate + AMP (R01083, EC 4.3.2.2). Catalysed by adenylosuccinate lyase: purB.
Step 3: AMP <=> ADP. Reaction R00127 or R00333.
Step 4: ADP <=> ATP. ATP + NDP <=> ADP + Nucleoside triphosphate (R00331, EC 2.7.4.6). Catalysed by nucleoside-diphosphate kinase: ndk.

[Further reactions]
* Adenosine => Inosine. Adenosine + H2O <=> Inosine + Ammonia (R01560, EC 3.5.4.4). Catalysed by purine-nucleoside/S-methyl-5'-thioadenosine phosphorylase / adenosine deaminase: pgeF (PGH26_15555).
* Inosine <=> Hypoxanthine. Inosine + Orthophosphate <=> Hypoxanthine + alpha-D-Ribose 1-phosphate (R01863, EC 2.4.2.1). Catalysed by purine-nucleoside phosphorylase: deoD (PGH26_07945); purine-nucleoside/S-methyl-5'-thioadenosine phosphorylase / adenosine deaminase: pgeF.
* Guanosine <=> Guanine. Guanosine + Orthophosphate <=> Guanine + alpha-D-Ribose 1-phosphate (R02147, EC 2.4.2.1). Catalysed by purine-nucleoside phosphorylase: deoD; purine-nucleoside/S-methyl-5'-thioadenosine phosphorylase / adenosine deaminase: pgeF.
* Hypoxanthine => IMP. IMP + Diphosphate <=> Hypoxanthine + 5-Phospho-alpha-D-ribose 1-diphosphate (R01132, EC 2.4.2.8). Catalysed by hypoxanthine phosphoribosyltransferase: hpt (PGH26_00410).
* Adenine <=> Deoxyadenosine. Deoxyadenosine + Orthophosphate <=> Adenine + 2-Deoxy-D-ribose 1-phosphate (R02557, EC 2.4.2.1). Catalysed by purine-nucleoside phosphorylase: deoD.
* Deoxyadenosine => dAMP. ATP + Deoxyadenosine <=> ADP + dAMP (R02089, EC 2.7.1.76). Catalysed by deoxyadenosine/deoxycytidine kinase: PGH26_00040.
* dADP <=> dATP. ATP + dADP <=> ADP + dATP (R01137, EC 2.7.4.6). Catalysed by nucleoside-diphosphate kinase: ndk.
* Deoxyinosine <=> Hypoxanthine. Deoxyinosine + Orthophosphate <=> Hypoxanthine + 2-Deoxy-D-ribose 1-phosphate (R02748, EC 2.4.2.1). Catalysed by purine-nucleoside phosphorylase: deoD.
* Adenosine <=> Adenine. Adenosine + Orthophosphate <=> Adenine + alpha-D-Ribose 1-phosphate (R01561, EC 2.4.2.1). Catalysed by purine-nucleoside phosphorylase: deoD; purine-nucleoside/S-methyl-5'-thioadenosine phosphorylase / adenosine deaminase: pgeF.
* Xanthine => Xanthosine 5'-phosphate. Xanthosine 5'-phosphate + Diphosphate <=> Xanthine + 5-Phospho-alpha-D-ribose 1-diphosphate (R02142, EC 2.4.2.8). Catalysed by hypoxanthine phosphoribosyltransferase: hpt.
* Xanthosine <=> Xanthine. Xanthosine + Orthophosphate <=> Xanthine + alpha-D-Ribose 1-phosphate (R02297, EC 2.4.2.1). Catalysed by purine-nucleoside phosphorylase: deoD.
* (S)-Ureidoglycolate => Oxalureate. (S)-Ureidoglycolate + NAD+ <=> Oxalureate + NADH + H+ (R02935, EC 1.1.1.350). Catalysed by ureidoglycolate dehydrogenase (NAD+): allD (PGH26_15525).
* Oxalureate => Oxamate + Carbamoyl phosphate. Carbamoyl phosphate + Oxamate <=> Orthophosphate + Oxalureate (R02937, EC 2.1.3.5). Catalysed by oxamate carbamoyltransferase subunit AllF: fdrA (PGH26_15515).
* Carbamoyl phosphate => HCO3- + Ammonia. ATP + Ammonia + HCO3- <=> ADP + Carbamoyl phosphate + H2O (R00150, EC 2.7.2.2). Catalysed by carbamate kinase: arcC (PGH26_15500).
* (S)-Ureidoglycolate => Oxalureate. (S)-Ureidoglycolate + NADP+ <=> Oxalureate + NADPH + H+ (R02936, EC 1.1.1.154). Catalysed by ureidoglycolate dehydrogenase (NAD+): allD.
* GMP => IMP. IMP + Ammonia + NADP+ <=> GMP + NADPH + H+ (R01134, EC 1.7.1.7). Catalysed by GMP reductase: guaC (PGH26_15325).
* Guanine => GMP. GMP + Diphosphate <=> Guanine + 5-Phospho-alpha-D-ribose 1-diphosphate (R01229, EC 2.4.2.8). Catalysed by hypoxanthine phosphoribosyltransferase: hpt.
* dGDP <=> dGTP. ATP + dGDP <=> ADP + dGTP (R01857, EC 2.7.4.6). Catalysed by nucleoside-diphosphate kinase: ndk.
* dGMP <=> dGDP. ATP + dGMP <=> ADP + dGDP (R02090, EC 2.7.4.8). Catalysed by guanylate kinase: gmk.
* N6-Succino-2-amino-2'-deoxyadenylate => dZMP. N6-Succino-2-amino-2'-deoxyadenylate <=> dZMP + Fumarate (R12851, EC 4.3.2.2). Catalysed by adenylosuccinate lyase: purB.
* dZMP => dZDP. dZMP + ATP <=> dZDP + ADP (R12852, EC 2.7.4.8). Catalysed by guanylate kinase: gmk.
* dZDP => dZTP. dZDP + ATP <=> dZTP + ADP (R12853, EC 2.7.4.6). Catalysed by nucleoside-diphosphate kinase: ndk.
* Deoxyguanosine <=> Guanine. Deoxyguanosine + Orthophosphate <=> Guanine + 2-Deoxy-D-ribose 1-phosphate (R01969, EC 2.4.2.1). Catalysed by purine-nucleoside phosphorylase: deoD.
* IDP <=> ITP. ATP + IDP <=> ADP + ITP (R00722, EC 2.7.4.6). Catalysed by nucleoside-diphosphate kinase: ndk.
* alpha-D-Ribose 1-phosphate <=> D-Ribose 5-phosphate (R01057, EC 5.4.2.7). Catalysed by phosphopentomutase: deoB (PGH26_05440).
* dIDP <=> dITP. ATP + dIDP <=> ADP + dITP (R03530, EC 2.7.4.6). Catalysed by nucleoside-diphosphate kinase: ndk.

[Modules complete in this genome]
* De novo purine biosynthesis, PRPP + glutamine => IMP (M00048)
* Adenine ribonucleotide biosynthesis, IMP => ADP,ATP (M00049)
* Guanine ribonucleotide biosynthesis, IMP => GDP,GTP (M00050)
